MGC69493
Organism: Xenopus tropicalis

Receptors in cell-cell communication lists:
1. fcgr1: listed by ConnectomeDB2025; inferred from the human pair; PMID 10421785
2. sdc2: listed by ConnectomeDB2025; inferred from the human pair; PMID 7524669